Sphingolipid metabolism - Lactiplantibacillus plantarum JDM1
KEGG pathway lpj00600
Organism: Lactiplantibacillus plantarum JDM1 (Prokaryotes > Bacteria > Bacilli > Lactiplantibacillus)
The steps and any description are KEGG's general ones. This genome's genes are matched to them by orthology.
Class: Metabolism > Lipid metabolism

Reactions:
* Digalactosylceramide => Galactosylceramide. Digalactosylceramide + H2O <=> Galactosylceramide + D-Galactose (R04019, EC 3.2.1.22). Catalysed by alpha-galactosidase: melA (JDM1_0174), melA (JDM1_2777).
* Lactosylceramide => Glucosylceramide. Lactosylceramide + H2O <=> Glucosylceramide + D-Galactose (R03355, EC 3.2.1.23). Catalysed by beta-galactosidase: lacL (JDM1_2775), lacM (JDM1_2776).
* Gangliotriaosylceramide-II3 sulfate => Lactosylceramide sulfate. Gangliotriaosylceramide-II3 sulfate + H2O <=> Lactosylceramide sulfate + N-Acetyl-D-galactosamine (R12963, EC 3.2.1.52). Catalysed by hexosaminidase: JDM1_2914.
* Globoside => alpha-D-Galactosyl-(1->4)-beta-D-galactosyl-(1->4)-beta-D-glucosyl-(1<->1)-ceramide. alpha-D-Galactosyl-(1->4)-beta-D-galactosyl-(1->4)-beta-D-glucosyl-(1<->1)-ceramide + N-Acetyl-D-galactosamine <=> Globoside + H2O (R04184, EC 3.2.1.52). Catalysed by hexosaminidase: JDM1_2914.
* alpha-D-Galactosyl-(1->4)-beta-D-galactosyl-(1->4)-beta-D-glucosyl-(1<->1)-ceramide => Lactosylceramide. alpha-D-Galactosyl-(1->4)-beta-D-galactosyl-(1->4)-beta-D-glucosyl-(1<->1)-ceramide + H2O <=> D-Galactose + Lactosylceramide (R03618, EC 3.2.1.22). Catalysed by alpha-galactosidase: melA.
* N-Acetyl-D-galactosaminyl-(N-acetylneuraminyl)-D-galactosyl-D-glucosylceramide => GM3. N-Acetyl-D-galactosaminyl-(N-acetylneuraminyl)-D-galactosyl-D-glucosylceramide + H2O <=> GM3 + N-Acetyl-D-galactosamine (R04586, EC 3.2.1.52). Catalysed by hexosaminidase: JDM1_2914.
* GA2 => Lactosylceramide. GA2 + H2O <=> Lactosylceramide + N-Acetyl-D-galactosamine (R03492, EC 3.2.1.52). Catalysed by hexosaminidase: JDM1_2914.
